S-adenosyl-L-methionine biosynthesis in Listeria fleischmannii 1991

Class: Amino-acid biosynthesis. Proteins placed by automatic annotation (unreviewed entries).

Sub-pathway: S-adenosyl-L-methionine from L-methionine
Step 1 of 1: methionine adenosyltransferase (EC 2.5.1.6). Genes: metK (X560_0796, A0A0J8GIV8)
  L-methionine + ATP + H2O = S-adenosyl-L-methionine + phosphate + diphosphate [RHEA:21080]
